RNA polymerase - Nguyenibacter sp. L1
KEGG pathway ngu03020
Organism: Nguyenibacter sp. L1 (Prokaryotes > Bacteria > Alphaproteobacteria > Nguyenibacter)
Derived from the reference map by orthology, which does not show that the pathway is active here.
Class: Genetic Information Processing > Transcription

Genes
- rpoB (QN315_16220): DNA-directed RNA polymerase subunit beta [K03043; EC 2.7.7.6]
- rpoC (QN315_16225): DNA-directed RNA polymerase subunit beta' [K03046; EC 2.7.7.6]
- QN315_16370: DNA-directed RNA polymerase subunit alpha [K03040; EC 2.7.7.6]
- rpoZ (QN315_01870): DNA-directed RNA polymerase subunit omega [K03060; EC 2.7.7.6]
